A KEGG organism pathway
Organism: Bradyrhizobium daqingense (Prokaryotes > Bacteria > Alphaproteobacteria > Bradyrhizobium)
The steps and any description are KEGG's general ones. This genome's genes are matched to them by orthology.
Only part of this genome's gene assignments is listed here.

Reactions
  2-Chloroethanol => Chloroacetaldehyde. 2-Chloroethanol + 2 Ferricytochrome c <=> Chloroacetaldehyde + 2 Ferrocytochrome c + 2 H+ (R05285, EC 1.1.2.8). Catalysed by alcohol dehydrogenase (cytochrome c): LPJ38_32910, LPJ38_32980.
  Chloroacetaldehyde => Chloroacetic acid. Chloroacetaldehyde + NAD+ + H2O <=> Chloroacetic acid + NADH + H+ (R05286, EC 1.2.1.3). Catalysed by aldehyde dehydrogenase (NAD+): LPJ38_10000, LPJ38_17155, LPJ38_21060.
  trans-3-Chloro-2-propene-1-ol => trans-3-Chloroallyl aldehyde. trans-3-Chloro-2-propene-1-ol + NAD+ <=> trans-3-Chloroallyl aldehyde + NADH + H+ (R05233, EC 1.1.1.1). Catalysed by S-(hydroxymethyl)glutathione dehydrogenase / alcohol dehydrogenase: LPJ38_00895, LPJ38_32955; alcohol dehydrogenase, propanol-preferring: LPJ38_16950, LPJ38_22515, LPJ38_29100.
  trans-3-Chloroallyl aldehyde => trans-3-Chloroacrylic acid. trans-3-Chloroallyl aldehyde + H2O <=> trans-3-Chloroacrylic acid + 2 H+ (R05237, EC 1.2.1.3). Catalysed by aldehyde dehydrogenase (NAD+): LPJ38_10000, LPJ38_17155, LPJ38_21060.
  cis-3-Chloro-2-propene-1-ol => cis-3-Chloroallyl aldehyde. cis-3-Chloro-2-propene-1-ol + NAD+ <=> cis-3-Chloroallyl aldehyde + NADH + H+ (R05234, EC 1.1.1.1). Catalysed by S-(hydroxymethyl)glutathione dehydrogenase / alcohol dehydrogenase: LPJ38_00895, LPJ38_32955; alcohol dehydrogenase, propanol-preferring: LPJ38_16950, LPJ38_22515, LPJ38_29100.
  cis-3-Chloroallyl aldehyde => cis-3-Chloroacrylic acid. cis-3-Chloroallyl aldehyde + H2O <=> cis-3-Chloroacrylic acid + 2 H+ (R05238, EC 1.2.1.3). Catalysed by aldehyde dehydrogenase (NAD+): LPJ38_10000, LPJ38_17155, LPJ38_21060.
  Acetylene => Ethylene. Acetylene + Reduced ferredoxin + 2 H+ + ATP + H2O <=> Ethylene + Oxidized ferredoxin + ADP + Orthophosphate (R05496, EC 1.18.6.1). Catalysed by nitrogenase molybdenum-iron protein alpha chain: nifD (LPJ38_37180); nitrogenase iron protein NifH: nifH (LPJ38_37055); nitrogenase molybdenum-iron protein beta chain: nifK (LPJ38_37175).

This pathway is Chloroalkane and chloroalkene degradation - Bradyrhizobium daqingense.
KEGG pathway bdg00625
Class: Metabolism > Xenobiotics biodegradation and metabolism
